glycine biosynthesis III

Organism: Zea mays NC350
Source: MaizeGDB_E2P2_NC350 E2P2 pathway table (computationally predicted pathway/genome database)

Identifier: GLYSYN-ALA-PWY
Pathway class: Glycine Biosynthesis
Evidence in the reference record: computational

Summary (from the reference record of this pathway):
General Background

Saccharomyces cerevisiae can biosynthesize glycine via three different pathways.

When the cells are grown with glucose as the carbon source, two alternative pathways operate. In one pathway L-threonine aldolase, encoded by GLY1, produces glycine from L-threonine (which is produced from the glycolytic intermediate oxaloacetate) (see glycine biosynthesis IV). In the other pathway glycine is formed from L-serine (a product of 3-phospho-D-glycerate, another glycolytic intermediate) via two serine hydroxymethyltransferases - a cytosolic enzyme (SHMT2) and a mitochondrial enzyme (SHMT1) (see glycine biosynthesis I). The two isoforms are reported to work in opposite directions, depending on the culture conditions [PMID 9398220].

When the cells are grown with a non-fermentable carbon source, such as ethanol and acetate, glycine is produced from glyoxylate, a product of the glyoxylate cycle, by the enzyme alanine--glyoxylate aminotransferase 1 (see glycine biosynthesis III).

About This Pathway

alanine--glyoxylate aminotransferase 1 is one of three different enzymes used for glycine synthesis in Saccharomyces cerevisiae. This enzyme is active only during growth on non-fermentable carbon sources, and enables Saccharomyces cerevisiae to grow on ethanol as sole carbon source, by alleviating the need for glycolytic intermediates as the precursors for glycine [PMID 14745783].

Alanine--glyoxylate transaminase is widely distributed, and has been documented in archaea, bacteria and eukaryota.

Steps:
1. glyoxylate + L-alanine <=> glycine + pyruvate (EC 2.6.1.44; ALANINE--GLYOXYLATE-AMINOTRANSFERASE-RXN)
   enzyme: alanine--glyoxylate transaminase, encoded by Zm00036ab006030, Zm00036ab016750, Zm00036ab035160, Zm00036ab035380, Zm00036ab035470, Zm00036ab121260, Zm00036ab299480, Zm00036ab307610, Zm00036ab410010

Genes (9): Zm00036ab006030, Zm00036ab016750, Zm00036ab035160, Zm00036ab035380, Zm00036ab035470, Zm00036ab121260, Zm00036ab299480, Zm00036ab307610, Zm00036ab410010
